A KEGG organism pathway
Organism: Truepera radiovictrix (Prokaryotes > Bacteria > Deinococcota > Truepera)
The steps and any description are KEGG's general ones. This genome's genes are matched to them by orthology.

Reaction sequence 1:
(1) Pyruvate + Thiamin diphosphate => 2-(alpha-Hydroxyethyl)thiamine diphosphate. Pyruvate + Thiamin diphosphate <=> 2-(alpha-Hydroxyethyl)thiamine diphosphate + CO2 (R00014, EC 1.2.4.1). Catalysed by pyruvate dehydrogenase E1 component subunit alpha: Trad_0211; pyruvate dehydrogenase E1 component subunit beta: Trad_0210; pyruvate dehydrogenase E1 component: Trad_2187.
(2) 2-(alpha-Hydroxyethyl)thiamine diphosphate + Enzyme N6-(lipoyl)lysine <=> [Dihydrolipoyllysine-residue acetyltransferase] S-acetyldihydrolipoyllysine + Thiamin diphosphate (R03270, EC 1.2.4.1). Catalysed by pyruvate dehydrogenase E1 component subunit alpha: Trad_0211; pyruvate dehydrogenase E1 component subunit beta: Trad_0210; pyruvate dehydrogenase E1 component: Trad_2187.
(3) [Dihydrolipoyllysine-residue acetyltransferase] S-acetyldihydrolipoyllysine => Acetyl-CoA + Enzyme N6-(dihydrolipoyl)lysine. Acetyl-CoA + Enzyme N6-(dihydrolipoyl)lysine <=> CoA + [Dihydrolipoyllysine-residue acetyltransferase] S-acetyldihydrolipoyllysine (R02569, EC 2.3.1.12). Catalysed by pyruvate dehydrogenase E2 component (dihydrolipoyllysine-residue acetyltransferase): Trad_2188.
* Alternative to steps 1-3: Pyruvate => Acetyl-CoA. Pyruvate + CoA + NAD+ <=> Acetyl-CoA + CO2 + NADH + H+ (R00209, EC 1.2.1.104). Catalysed by pyruvate dehydrogenase E1 component subunit alpha: Trad_0211; pyruvate dehydrogenase E1 component subunit beta: Trad_0210; pyruvate dehydrogenase E1 component: Trad_2187; dihydrolipoyl dehydrogenase: Trad_0899, Trad_2118; pyruvate dehydrogenase E2 component (dihydrolipoyllysine-residue acetyltransferase): Trad_2188.
(4) Enzyme N6-(dihydrolipoyl)lysine <=> Enzyme N6-(lipoyl)lysine. Enzyme N6-(dihydrolipoyl)lysine + NAD+ <=> Enzyme N6-(lipoyl)lysine + NADH + H+ (R07618, EC 1.8.1.4). Catalysed by dihydrolipoyl dehydrogenase: Trad_0899, Trad_2118.

Reaction sequence 2:
(1) Octanoyl-[acp] => [Lipoyl-carrier protein E2]-N6-octanoyl-L-lysine. Octanoyl-[acp] + Lipoyl-carrier protein E2 <=> [Lipoyl-carrier protein E2]-N6-octanoyl-L-lysine + Acyl-carrier protein (R12427, EC 2.3.1.181). Catalysed by lipoyl(octanoyl) transferase: Trad_2086.
(2) [Lipoyl-carrier protein E2]-N6-octanoyl-L-lysine => Enzyme N6-(dihydrolipoyl)lysine. [Lipoyl-carrier protein E2]-N6-octanoyl-L-lysine + [Fe-S] cluster scaffold protein carrying a [4Fe-4S]2+ cluster + 2 S-Adenosyl-L-methionine + 2 Reduced [2Fe-2S] ferredoxin + 8 H+ <=> Enzyme N6-(dihydrolipoyl)lysine + [Fe-S] cluster scaffold protein + 2 Hydrogen sulfide + 4 Fe2+ + 2 L-Methionine + 2 5'-Deoxyadenosine + 2 Oxidized [2Fe-2S] ferredoxin (R12423, EC 2.8.1.8). Catalysed by lipoyl synthase: Trad_2085.
(3) From the substrate of step 1: Octanoyl-[acp] => [Glycine cleavage system H]-N6-octanoyl-L-lysine. Octanoyl-[acp] + Glycine cleavage system H <=> [Glycine cleavage system H]-N6-octanoyl-L-lysine + Acyl-carrier protein (R12428, EC 2.3.1.181). Catalysed by lipoyl(octanoyl) transferase: Trad_2086.
(4) [Glycine cleavage system H]-N6-octanoyl-L-lysine => Dihydrolipoylprotein. [Glycine cleavage system H]-N6-octanoyl-L-lysine + [Fe-S] cluster scaffold protein carrying a [4Fe-4S]2+ cluster + 2 S-Adenosyl-L-methionine + 2 Reduced [2Fe-2S] ferredoxin + 8 H+ <=> Dihydrolipoylprotein + [Fe-S] cluster scaffold protein + 2 Hydrogen sulfide + 4 Fe2+ + 2 L-Methionine + 2 5'-Deoxyadenosine + 2 Oxidized [2Fe-2S] ferredoxin (R12424, EC 2.8.1.8). Catalysed by lipoyl synthase: Trad_2085.

Reaction sequence 3:
(1) Glycine + Lipoylprotein <=> [Protein]-S8-aminomethyldihydrolipoyllysine + CO2 (R03425, EC 1.4.4.2). Catalysed by glycine cleavage system P protein (glycine dehydrogenase) subunit 1: Trad_1079; glycine cleavage system P protein (glycine dehydrogenase) subunit 2: Trad_1078.
(2) [Protein]-S8-aminomethyldihydrolipoyllysine + Tetrahydrofolate <=> Dihydrolipoylprotein + 5,10-Methylenetetrahydrofolate + Ammonia (R04125, EC 2.1.2.10). Catalysed by glycine cleavage system T protein (aminomethyltransferase): Trad_1081.
(3) Dihydrolipoylprotein <=> Lipoylprotein. Dihydrolipoylprotein + NAD+ <=> Lipoylprotein + NADH + H+ (R03815, EC 1.8.1.4). Catalysed by dihydrolipoyl dehydrogenase: Trad_0899, Trad_2118.
(4) From the substrate of step 2: Glycine + Tetrahydrofolate => Ammonia + 5,10-Methylenetetrahydrofolate. Glycine + Tetrahydrofolate + NAD+ <=> 5,10-Methylenetetrahydrofolate + Ammonia + CO2 + NADH + H+ (R01221, EC 1.4.1.27). Catalysed by glycine cleavage system P protein (glycine dehydrogenase) subunit 1: Trad_1079; glycine cleavage system P protein (glycine dehydrogenase) subunit 2: Trad_1078; dihydrolipoyl dehydrogenase: Trad_0899, Trad_2118; glycine cleavage system T protein (aminomethyltransferase): Trad_1081; glycine cleavage system H protein: Trad_1080.

Further reactions:
* Links Enzyme N6-(dihydrolipoyl)lysine + 2-Methylpropanoyl-CoA and [Dihydrolipoyllysine-residue (2-methylpropanoyl)transferase] S-(2-methylpropanoyl)dihydrolipoyllysine. 2-Methylpropanoyl-CoA + Enzyme N6-(dihydrolipoyl)lysine <=> CoA + [Dihydrolipoyllysine-residue (2-methylpropanoyl)transferase] S-(2-methylpropanoyl)dihydrolipoyllysine (R02662, EC 2.3.1.168). Catalysed by 2-oxoisovalerate dehydrogenase E2 component (dihydrolipoyl transacylase): Trad_0748.
* Links Enzyme N6-(dihydrolipoyl)lysine + (S)-2-Methylbutanoyl-CoA and [Dihydrolipoyllysine-residue (2-methylpropanoyl)transferase] S-(2-methylbutanoyl)dihydrolipoyllysine. (S)-2-Methylbutanoyl-CoA + Enzyme N6-(dihydrolipoyl)lysine <=> CoA + [Dihydrolipoyllysine-residue (2-methylpropanoyl)transferase] S-(2-methylbutanoyl)dihydrolipoyllysine (R03174, EC 2.3.1.168). Catalysed by 2-oxoisovalerate dehydrogenase E2 component (dihydrolipoyl transacylase): Trad_0748.
* Links Enzyme N6-(dihydrolipoyl)lysine + 3-Methylbutanoyl-CoA and [Dihydrolipoyllysine-residue (2-methylpropanoyl)transferase] S-(3-methylbutanoyl)dihydrolipoyllysine. 3-Methylbutanoyl-CoA + Enzyme N6-(dihydrolipoyl)lysine <=> CoA + [Dihydrolipoyllysine-residue (2-methylpropanoyl)transferase] S-(3-methylbutanoyl)dihydrolipoyllysine (R04097, EC 2.3.1.168). Catalysed by 2-oxoisovalerate dehydrogenase E2 component (dihydrolipoyl transacylase): Trad_0748.
* 2-Oxoglutarate + Thiamin diphosphate => 3-Carboxy-1-hydroxypropyl-ThPP. 2-Oxoglutarate + Thiamin diphosphate <=> 3-Carboxy-1-hydroxypropyl-ThPP + CO2 (R00621, EC 1.2.4.2). Catalysed by 2-oxoglutarate dehydrogenase E1 component: Trad_0897.
* 3-Carboxy-1-hydroxypropyl-ThPP + Enzyme N6-(lipoyl)lysine <=> [Dihydrolipoyllysine-residue succinyltransferase] S-succinyldihydrolipoyllysine + Thiamin diphosphate (R03316, EC 1.2.4.2). Catalysed by 2-oxoglutarate dehydrogenase E1 component: Trad_0897.
* Links Thiamin diphosphate + 3-Methyl-2-oxobutanoic acid and 2-Methyl-1-hydroxypropyl-ThPP. 3-Methyl-2-oxobutanoic acid + Thiamin diphosphate <=> 2-Methyl-1-hydroxypropyl-ThPP + CO2 (R07599, EC 1.2.4.4). Catalysed by 2-oxoisovalerate dehydrogenase E1 component subunit alpha: Trad_0746; 2-oxoisovalerate dehydrogenase E1 component subunit beta: Trad_0747.
* Links 2-Methyl-1-hydroxypropyl-ThPP + Enzyme N6-(lipoyl)lysine and Thiamin diphosphate + [Dihydrolipoyllysine-residue (2-methylpropanoyl)transferase] S-(2-methylpropanoyl)dihydrolipoyllysine. 2-Methyl-1-hydroxypropyl-ThPP + Enzyme N6-(lipoyl)lysine <=> [Dihydrolipoyllysine-residue (2-methylpropanoyl)transferase] S-(2-methylpropanoyl)dihydrolipoyllysine + Thiamin diphosphate (R07600, EC 1.2.4.4). Catalysed by 2-oxoisovalerate dehydrogenase E1 component subunit alpha: Trad_0746; 2-oxoisovalerate dehydrogenase E1 component subunit beta: Trad_0747.
* Links Thiamin diphosphate + 4-Methyl-2-oxopentanoate and 3-Methyl-1-hydroxybutyl-ThPP. 4-Methyl-2-oxopentanoate + Thiamin diphosphate <=> 3-Methyl-1-hydroxybutyl-ThPP + CO2 (R07601, EC 1.2.4.4). Catalysed by 2-oxoisovalerate dehydrogenase E1 component subunit alpha: Trad_0746; 2-oxoisovalerate dehydrogenase E1 component subunit beta: Trad_0747.
* Links 3-Methyl-1-hydroxybutyl-ThPP + Enzyme N6-(lipoyl)lysine and Thiamin diphosphate + [Dihydrolipoyllysine-residue (2-methylpropanoyl)transferase] S-(3-methylbutanoyl)dihydrolipoyllysine. 3-Methyl-1-hydroxybutyl-ThPP + Enzyme N6-(lipoyl)lysine <=> [Dihydrolipoyllysine-residue (2-methylpropanoyl)transferase] S-(3-methylbutanoyl)dihydrolipoyllysine + Thiamin diphosphate (R07602, EC 1.2.4.4). Catalysed by 2-oxoisovalerate dehydrogenase E1 component subunit alpha: Trad_0746; 2-oxoisovalerate dehydrogenase E1 component subunit beta: Trad_0747.
* Links Thiamin diphosphate + (S)-3-Methyl-2-oxopentanoic acid and 2-Methyl-1-hydroxybutyl-ThPP. (S)-3-Methyl-2-oxopentanoic acid + Thiamin diphosphate <=> 2-Methyl-1-hydroxybutyl-ThPP + CO2 (R07603, EC 1.2.4.4). Catalysed by 2-oxoisovalerate dehydrogenase E1 component subunit alpha: Trad_0746; 2-oxoisovalerate dehydrogenase E1 component subunit beta: Trad_0747.
* Links 2-Methyl-1-hydroxybutyl-ThPP + Enzyme N6-(lipoyl)lysine and Thiamin diphosphate + [Dihydrolipoyllysine-residue (2-methylpropanoyl)transferase] S-(2-methylbutanoyl)dihydrolipoyllysine. 2-Methyl-1-hydroxybutyl-ThPP + Enzyme N6-(lipoyl)lysine <=> [Dihydrolipoyllysine-residue (2-methylpropanoyl)transferase] S-(2-methylbutanoyl)dihydrolipoyllysine + Thiamin diphosphate (R07604, EC 1.2.4.4). Catalysed by 2-oxoisovalerate dehydrogenase E1 component subunit alpha: Trad_0746; 2-oxoisovalerate dehydrogenase E1 component subunit beta: Trad_0747.
* [Dihydrolipoyllysine-residue succinyltransferase] S-glutaryldihydrolipoyllysine => Enzyme N6-(dihydrolipoyl)lysine + Glutaryl-CoA. Glutaryl-CoA + Enzyme N6-(dihydrolipoyl)lysine <=> CoA + [Dihydrolipoyllysine-residue succinyltransferase] S-glutaryldihydrolipoyllysine (R02571, EC 2.3.1.61). Catalysed by 2-oxoglutarate dehydrogenase E2 component (dihydrolipoamide succinyltransferase): Trad_0898.
* [Dihydrolipoyllysine-residue succinyltransferase] S-succinyldihydrolipoyllysine => Succinyl-CoA + Enzyme N6-(dihydrolipoyl)lysine. Succinyl-CoA + Enzyme N6-(dihydrolipoyl)lysine <=> CoA + [Dihydrolipoyllysine-residue succinyltransferase] S-succinyldihydrolipoyllysine (R02570, EC 2.3.1.61). Catalysed by 2-oxoglutarate dehydrogenase E2 component (dihydrolipoamide succinyltransferase): Trad_0898.

Name of this pathway: Lipoic acid metabolism - Truepera radiovictrix
KEGG pathway tra00785
Class: Metabolism > Metabolism of cofactors and vitamins

Modules complete in this genome:
* Glycine cleavage system (M00621)
* Pyruvate oxidation, pyruvate => acetyl-CoA (M00307)
* Lipoic acid biosynthesis, plants and bacteria, octanoyl-ACP => dihydrolipoyl-E2/H (M00881)
